# Riboflavin metabolism - Bacillus mojavensis
KEGG pathway bmoj00740
Organism: Bacillus mojavensis (Prokaryotes > Bacteria > Bacilli > Bacillus)
The steps and any description are KEGG's general ones. This genome's genes are matched to them by orthology.
Class: Metabolism > Metabolism of cofactors and vitamins

[Riboflavin biosynthesis, plants and bacteria, GTP => riboflavin/FMN/FAD (module M00125, complete in this genome)]
1) GTP => 2,5-Diamino-6-(5-phospho-D-ribosylamino)pyrimidin-4(3H)-one. GTP + 4 H2O <=> Formate + 2,5-Diamino-6-(5-phospho-D-ribosylamino)pyrimidin-4(3H)-one + 2 Orthophosphate (R00425, EC 3.5.4.25). Catalysed by 3,4-dihydroxy 2-butanone 4-phosphate synthase / GTP cyclohydrolase II: ribBA (HC660_22060).
2) 2,5-Diamino-6-(5-phospho-D-ribosylamino)pyrimidin-4(3H)-one => 5-Amino-6-(5'-phosphoribosylamino)uracil. 2,5-Diamino-6-(5-phospho-D-ribosylamino)pyrimidin-4(3H)-one + H2O <=> 5-Amino-6-(5'-phosphoribosylamino)uracil + Ammonia (R03459, EC 3.5.4.26). Catalysed by diaminohydroxyphosphoribosylaminopyrimidine deaminase / 5-amino-6-(5-phosphoribosylamino)uracil reductase: ribD (HC660_22080).
3) 5-Amino-6-(5'-phosphoribosylamino)uracil => 5-Amino-6-(5'-phospho-D-ribitylamino)uracil. 5-Amino-6-(5'-phospho-D-ribitylamino)uracil + NADP+ <=> 5-Amino-6-(5'-phosphoribosylamino)uracil + NADPH + H+ (R03458, EC 1.1.1.193). Catalysed by diaminohydroxyphosphoribosylaminopyrimidine deaminase / 5-amino-6-(5-phosphoribosylamino)uracil reductase: ribD.
4) 5-Amino-6-(5'-phospho-D-ribitylamino)uracil => 5-Amino-6-(1-D-ribitylamino)uracil. 5-Amino-6-(5'-phospho-D-ribitylamino)uracil + H2O <=> 5-Amino-6-(1-D-ribitylamino)uracil + Orthophosphate (R07280, EC 3.1.3.104). Catalysed by 5-amino-6-(5-phospho-D-ribitylamino)uracil phosphatase: ribZ (HC660_04470), ribZC (HC660_11700), ribZB (HC660_34780).
5) New starting compound: D-Ribulose 5-phosphate => L-3,4-Dihydroxybutan-2-one 4-phosphate. D-Ribulose 5-phosphate <=> L-3,4-Dihydroxybutan-2-one 4-phosphate + Formate (R07281, EC 4.1.99.12). Catalysed by 3,4-dihydroxy 2-butanone 4-phosphate synthase / GTP cyclohydrolase II: ribBA.
6) 5-Amino-6-(1-D-ribitylamino)uracil + L-3,4-Dihydroxybutan-2-one 4-phosphate => 6,7-Dimethyl-8-(D-ribityl)lumazine. 5-Amino-6-(1-D-ribitylamino)uracil + L-3,4-Dihydroxybutan-2-one 4-phosphate <=> 6,7-Dimethyl-8-(D-ribityl)lumazine + 2 H2O + Orthophosphate (R04457, EC 2.5.1.78). Catalysed by 6,7-dimethyl-8-ribityllumazine synthase: ribH (HC660_22050).
7) 6,7-Dimethyl-8-(D-ribityl)lumazine => Riboflavin. 2 6,7-Dimethyl-8-(D-ribityl)lumazine <=> Riboflavin + 5-Amino-6-(1-D-ribitylamino)uracil (R00066, EC 2.5.1.9). Catalysed by riboflavin synthase: ribE (HC660_22070).
8) Riboflavin => FMN. ATP + Riboflavin <=> ADP + FMN (R00549, EC 2.7.1.26). Catalysed by riboflavin kinase / FMN adenylyltransferase: ribR (HC660_17320).
9) FMN => FAD. ATP + FMN <=> Diphosphate + FAD (R00161, EC 2.7.7.2). Catalysed by riboflavin kinase / FMN adenylyltransferase: ribR.

[Further reactions]
* FMN => Reduced FMN. Reduced FMN + NAD+ <=> FMN + NADH + H+ (R05705, EC 1.5.1.39). Catalysed by FMN reductase [NAD(P)H]: nfrAB (HC660_04280).
* Dimethylallyl phosphate + Reduced FMN => Prenylated FMNH2. Dimethylallyl phosphate + Reduced FMN <=> Prenylated FMNH2 + Orthophosphate (R11225, EC 2.5.1.129). Catalysed by flavin prenyltransferase: ubiX (HC660_04040).
* FMN => Reduced FMN. Reduced FMN + NADP+ <=> FMN + NADPH + H+ (R05706, EC 1.5.1.38, 1.5.1.39). Catalysed by FMN reductase (NADPH): nfrAA (HC660_37160); FMN reductase [NAD(P)H]: nfrAB.
* Dimethylallyl diphosphate => Dimethylallyl phosphate. Dimethylallyl diphosphate + H2O <=> Dimethylallyl phosphate + Orthophosphate (R12896, EC 3.6.1.-). Catalysed by ADP-ribose diphosphatase: nudF (HC660_22390).
* Prenol => Dimethylallyl phosphate. Prenol + ATP <=> Dimethylallyl phosphate + ADP (R12897, EC 2.7.1.-). Catalysed by hydroxyethylthiazole kinase: thiM (HC660_37370).

[Modules complete in this genome]
* Riboflavin biosynthesis, plants and bacteria, GTP => riboflavin/FMN/FAD (M00125)
